Organism: Capsicum annuum
Source: MapMan bin assignment (PLAZA 5.0)

Genes assigned to this bin (3):
- CAN.G767.9
- CAN.G5.47
- CAN.G874.2

MapMan bin: External stimuli response > pathogen > effector-triggered immunity (ETI) network > RIN4-RPM1 immune signalling > RPM1-interacting factor (RIN4)
Identifier: 26.9.2.2.2
Parent bin: External stimuli response > pathogen > effector-triggered immunity (ETI) network > RIN4-RPM1 immune signalling
